Organism: Sinimarinibacterium flocculans. Proteins placed by automatic annotation (unreviewed entries).

Member: anhydro-N-acetylmuramic acid kinase (EC 2.7.1.170). Genes: anmK (C8D93_102289, A0A318ED72)
  1,6-anhydro-N-acetyl-beta-muramate + ATP + H2O = N-acetyl-D-muramate 6-phosphate + ADP + H(+) [RHEA:24952]
Member: UDP-N-acetylmuramate L-alanyl-gamma-D-glutamyl-meso-2,6-diaminoheptanedioate ligase (EC 6.3.2.45). Genes: mpl (C8D93_103142, A0A318EG98)
  UDP-N-acetyl-alpha-D-muramate + L-alanyl-gamma-D-glutamyl-meso-2,6-diaminopimelate + ATP = UDP-N-acetyl-alpha-D-muramoyl-L-alanyl-gamma-D-glutamyl-meso-2,6-diaminopimelate + ADP + phosphate + H(+) [RHEA:29563]

Pathway: peptidoglycan recycling (cell wall biogenesis) in Sinimarinibacterium flocculans.
